Organism: Leeuwenhoekiella nanhaiensis. Proteins placed by automatic annotation (unreviewed entries).

Sub-pathway: FAD from FMN
Step 1 of 1: FAD synthase (EC 2.7.7.2); riboflavin kinase (EC 2.7.1.26). Genes: ribF (CJ305_01685, A0A2G1VW31)
  FMN + ATP + H(+) = FAD + diphosphate [RHEA:17237]
  riboflavin + ATP = FMN + ADP + H(+) [RHEA:14357]

Pathway: FAD biosynthesis (cofactor biosynthesis) in Leeuwenhoekiella nanhaiensis.
